Organism: Homo sapiens
Evidence: text mining, prediction, high-throughput screens or automatic expansion of pathway diagrams; not curated as such by hand

Text-mined or predicted regulation:
- AR (Androgen receptor) regulates transcription of [this gene product] [HTRIdb, ReMap, DoRothEA confidence D; PMID 20610535]
- Transcription factors without a cited paper, each regulates transcription of [this gene product]: AHR, ARNT, EOMES, ESR2, FOXA2, GATA2, HOXB13, KLF3, NME2, PDX1, POU5F1, REST, SIX2, SOX11, XBP1 [ReMap, DoRothEA confidence D]; CEBPA, CTCF, E2F1, EGR1, ESR1, FOS, GATA3, HNF4A, PRDM14, RUNX1, SPI1, TAL1, TFAP2C [PAZAR, DoRothEA confidence D]; FOXA1, FOXP1, SOX2 [PAZAR, ReMap, DoRothEA confidence B]; MAFB [JASPAR, ReMap, DoRothEA confidence C]; STAT1 [HOCOMOCO, PAZAR, DoRothEA confidence C]

Target: CACNA2D3
Identifier: Q8IZS8
Protein name: Voltage-dependent calcium channel subunit alpha-2/delta-3